# Carbapenem biosynthesis - Neptunomonas concharum
KEGG pathway ncu00332
Organism: Neptunomonas concharum (Prokaryotes > Bacteria > other Gammaproteobacteria > Neptunomonas)
The steps and any description are KEGG's general ones. This genome's genes are matched to them by orthology.
Class: Metabolism > Biosynthesis of other secondary metabolites

Carbapenems are broad-spectrum beta-lactam antibiotics, which are often considered as the antibiotics of last resort. A naturally occurring carbapenem, thienamycin, was first discovered in Streptomyces cattleya. This diagram shows how a simple carbapenem, carbapenem-3-carboxylate, is synthesized from malonyl-CoA and pyrroline-5-carboxylate. For structurally complex carbapenems, such as thienamycin, olivanic acid, epi-thienamycin and carbapenems of the OA-6129 group, uncertainty remains about the mechanism and timing for the inversion of the C-5 carbapenam bridgehead, the desaturation of the C-2/C-3 bond and the attachment of the C-2 and C-6 side chains.

## Reactions
  L-Glutamate => L-Glutamyl 5-phosphate. ATP + L-Glutamate <=> ADP + L-Glutamyl 5-phosphate (R00239, EC 2.7.2.11). Catalysed by glutamate 5-kinase: F0U83_15550.
  L-Glutamyl 5-phosphate => L-Glutamate 5-semialdehyde. L-Glutamate 5-semialdehyde + Orthophosphate + NADP+ <=> L-Glutamyl 5-phosphate + NADPH + H+ (R03313, EC 1.2.1.41). Catalysed by glutamate-5-semialdehyde dehydrogenase: F0U83_02485.
